Chorismate biosynthesis in Paucihalobacter ruber

Class: Metabolic intermediate biosynthesis. Proteins placed by automatic annotation (unreviewed entries).

Sub-pathway: chorismate from D-erythrose 4-phosphate and phosphoenolpyruvate
Step 3 of 7: 3-dehydroquinate dehydratase (EC 4.2.1.10). Genes: aroQ (FJ651_13140, A0A506PG55)
  3-dehydroquinate = 3-dehydroshikimate + H2O [RHEA:21096]
Step 5 of 7: shikimate kinase (EC 2.7.1.71). Genes: aroK (FJ651_06985, A0A506PK73)
  shikimate + ATP = 3-phosphoshikimate + ADP + H(+) [RHEA:13121]
Step 6 of 7: 3-phosphoshikimate 1-carboxyvinyltransferase (EC 2.5.1.19). Genes: aroA (FJ651_14260, A0A506PDN3)
  3-phosphoshikimate + phosphoenolpyruvate = 5-O-(1-carboxyvinyl)-3-phosphoshikimate + phosphate [RHEA:21256]
Step 7 of 7: chorismate synthase (EC 4.2.3.5). Genes: aroC (FJ651_10260, A0A506PIM0)
  5-O-(1-carboxyvinyl)-3-phosphoshikimate = chorismate + phosphate [RHEA:21020]
